Organism: Mus musculus (translated from human by orthology)
Evidence: text mining, prediction, high-throughput screens or automatic expansion of pathway diagrams; not curated as such by hand

Text-mined or predicted regulation:
1. Transcription factors without a cited paper, each regulates transcription of [this gene product]: Cebpa, Ctcf, Egr1, Esr1, Ets1, Fos, Foxa1, Foxp1, Hnf4a, Mitf [PAZAR, DoRothEA confidence D]; Myc [ENCODE-proximal]; Pax6, Smad5, Znf318 [ReMap, DoRothEA confidence D]

Target: Rps24
Identifier: P62849
Protein name: Small ribosomal subunit protein eS24